# Plant hormone signal transduction - Tarenaya hassleriana (spider flower) (part 1 of 2)
KEGG pathway thj04075
Organism: Tarenaya hassleriana (spider flower) (Eukaryotes > Plants > Eudicots > Caper family)
Derived from the reference map by orthology, which does not show that the pathway is active here.
Class: Environmental Information Processing > Signal transduction

Interactions and regulation (reference wiring, genes placed by orthology)
Key: -> activation, -| inhibition, => induced expression, =| repressed expression, --- binding, -+- dissociation, ..> indirect effect, -/- lost interaction, ... state change.
Indole-3-acetate is linked to 104802204 [TIR1]/104817526 [TIR1] and the complex of 104822048 [TMK] group (104822048 [TMK], 104825569 [TMK], 104823598 [TMK], 104805638 [TMK], 104808682 [TMK], 104816620 [TMK]) + 104826003 [ABP]/104801212 [ABP] (relation type not given)
104802204 [TIR1]/104817526 [TIR1] -| 104798476 [IAA] group (104798476 [IAA], 104804020 [IAA], 104804543 [IAA], 104808591 [IAA], 104808592 [IAA], 104804036 [IAA], 104810494 [IAA], 104805925 [IAA], 104808743 [IAA], 104805061 [IAA], 104810544 [IAA], 104800383 [IAA], 104806074 [IAA], 104799188 [IAA], 104801102 [IAA], 104801103 [IAA], 104802115 [IAA], 104817427 [IAA], 104817948 [IAA], 104819281 [IAA], 104826053 [IAA], 104826069 [IAA], 104826098 [IAA], 104814530 [IAA], 104815981 [IAA], 104822800 [IAA], 104822801 [IAA], 104820069 [IAA], 104820049 [IAA], 104812474 [IAA], 104812475 [IAA], 104821670 [IAA], 104824925 [IAA], 104814126 [IAA], 104816008 [IAA], 104822251 [IAA], 104822253 [IAA]) (ubiquitination)
104798476 [IAA] group -+- 104806443 [ARF] group (104806443 [ARF], 104813046 [ARF], 104813800 [ARF], 104811390 [ARF], 104812619 [ARF], 104819853 [ARF], 104814234 [ARF], 104815147 [ARF], 104810986 [ARF], 104817369 [ARF], 104813638 [ARF], 104826369 [ARF], 104827209 [ARF], 104822167 [ARF], 104810847 [ARF], 104819425 [ARF], 104801816 [ARF], 104805667 [ARF], 104806547 [ARF], 104812682 [ARF])
104806443 [ARF] group => 104798476 [IAA] group; 104799895 [GH3] group (104799895 [GH3], 104800309 [GH3], 104798631 [GH3], 104814206 [GH3], 104798632 [GH3], 104813401 [GH3], 104815954 [GH3], 104817508 [GH3], 104819548 [GH3], 104812604 [GH3], 104825453 [GH3], 104825461 [GH3], 104825462 [GH3], 104825463 [GH3], 104819867 [GH3], 104824601 [GH3]); 104807781 [SAUR] group (104807781 [SAUR], 104804104 [SAUR], 104807491 [SAUR], 104810268 [SAUR], 104806898 [SAUR], 104807281 [SAUR], 104802457 [SAUR], 104807287 [SAUR], 104804258 [SAUR], 104799608 [SAUR], 104804804 [SAUR], 104801612 [SAUR], 104803884 [SAUR], 109116577 [SAUR], 109116578 [SAUR], 109116588 [SAUR], 104815888 [SAUR], 104816348 [SAUR], 104816352 [SAUR], 104817230 [SAUR], 104826240 [SAUR], 104811894 [SAUR], 104813158 [SAUR], 104813160 [SAUR], 104813161 [SAUR], 104813162 [SAUR], 104813163 [SAUR], 104811135 [SAUR], 104811137 [SAUR], 104811140 [SAUR], 104812360 [SAUR], 104812998 [SAUR], 104813755 [SAUR], 104813165 [SAUR], 104813801 [SAUR], 104826382 [SAUR], 104823491 [SAUR], 104824785 [SAUR], 109116240 [SAUR], 104821323 [SAUR], 104817393 [SAUR], 104819631 [SAUR], 104813802 [SAUR], 109117139 [SAUR], 109116847 [SAUR], 109116622 [SAUR], 104823459 [SAUR], 104815072 [SAUR], 104804103 [SAUR], 104807282 [SAUR], 109117135 [SAUR], 104827408 [SAUR], 104819632 [SAUR], 104819633 [SAUR], 104813166 [SAUR], 104813192 [SAUR], 109116587 [SAUR], 104807284 [SAUR], 104807286 [SAUR])
104822048 [TMK] group -> 104799630 [PMA1] group (104799630 [PMA1], 104808019 [PMA1], 104803599 [PMA1], 104803945 [PMA1], 104808070 [PMA1], 104806026 [PMA1], 104803487 [PMA1], 104808934 [PMA1], 104803871 [PMA1], 104812444 [PMA1], 104821452 [PMA1], 104819973 [PMA1], 104817787 [PMA1], 104811018 [PMA1], 104813515 [PMA1], 104813753 [PMA1], 104817598 [PMA1]); 104798476 [IAA] group; 104815163 [MKK4_5]/104817928 [MKK4_5]/104816902 [MKK4_5] (phosphorylation)
104822048 [TMK] group -| 104809038 [TAA1] group (104809038 [TAA1], 104809260 [TAA1], 104822981 [TAA1], 104822161 [TAA1]); 104804444 [PP2C] group (104804444 [PP2C], 104803721 [PP2C], 104817765 [PP2C], 104800700 [PP2C], 104816581 [PP2C], 104814885 [PP2C], 104813496 [PP2C], 104813952 [PP2C], 104799426 [PP2C], 104812232 [PP2C], 104826305 [PP2C], 104826830 [PP2C], 104811502 [PP2C], 104811756 [PP2C]) (phosphorylation)
104815163 [MKK4_5]/104817928 [MKK4_5]/104816902 [MKK4_5] -> 104810830 [MPK3]/104804142 [MPK6]/104806631 [MPK6] (phosphorylation)
Zeatin/N6-(Delta2-Isopentenyl)-adenine/Dihydrozeatin is linked to 104805094 [AHK2_3_4] group (104805094 [AHK2_3_4], 104822796 [AHK2_3_4], 104815356 [AHK2_3_4], 104824609 [AHK2_3_4]) (relation type not given)
104805094 [AHK2_3_4] group -> 104801207 [AHP] group (104801207 [AHP], 104810909 [AHP], 104805933 [AHP], 104805504 [AHP], 104817959 [AHP], 104824217 [AHP], 104812508 [AHP], 104820231 [AHP]) (phosphorylation)
104801207 [AHP] group -> 104809797 [ARR-B] group (104809797 [ARR-B], 104803637 [ARR-B], 104820279 [ARR-B], 104823648 [ARR-B], 104824604 [ARR-B], 104827700 [ARR-B], 104818272 [ARR-B], 104813542 [ARR-B]) (phosphorylation)
104809797 [ARR-B] group => 104822950 [ARR-A] group (104822950 [ARR-A], 104819133 [ARR-A], 104813149 [ARR-A], 104813855 [ARR-A], 104824409 [ARR-A], 104819628 [ARR-A], 104803211 [ARR-A], 104803268 [ARR-A], 104821466 [ARR-A], 104823668 [ARR-A])
Gibberellin A1/Gibberellin A4 is linked to 104802216 [GID1] group (104802216 [GID1], 104802811 [GID1], 104821703 [GID1], 104817538 [GID1], 104818670 [GID1]) (relation type not given)
104802216 [GID1] group -> 104805072 [DELLA] group (104805072 [DELLA], 104805615 [DELLA], 104827240 [DELLA], 104823777 [DELLA], 104822321 [DELLA], 104820834 [DELLA], 104824135 [DELLA])
104805072 [DELLA] group -+- 104803391 [PIF]/104820437 [PIF3]/104823710 [PIF3]
104825757 [GID2] -| 104805072 [DELLA] group (ubiquitination)
Abscisate is linked to 104800293 [PYL] group (104800293 [PYL], 104803731 [PYL], 104804516 [PYL], 104809336 [PYL], 104810123 [PYL], 104806038 [PYL], 104827626 [PYL], 104813347 [PYL], 104823370 [PYL], 104827761 [PYL], 104825877 [PYL], 104811930 [PYL], 104824343 [PYL], 104812828 [PYL], 104811713 [PYL], 104823181 [PYL], 104826839 [PYL], 104816531 [PYL]) (relation type not given)
104800293 [PYL] group -| 104804444 [PP2C] group
104804444 [PP2C] group -| 104810693 [SNRK2] group (104810693 [SNRK2], 104807347 [SNRK2], 104809613 [SNRK2], 104804368 [SNRK2], 104814459 [SNRK2], 104818405 [SNRK2], 104827067 [SNRK2], 104819227 [SNRK2], 104819477 [SNRK2], 104824887 [SNRK2], 104819194 [SNRK2], 104819357 [SNRK2]) (dephosphorylation)
104810693 [SNRK2] group -> 104803248 [ABF] group (104803248 [ABF], 104803250 [ABF], 104803302 [ABF], 104803304 [ABF], 104810916 [ABF], 104809203 [ABF], 104807267 [ABF], 104810660 [ABF], 104821606 [ABF], 104826470 [ABF], 104819575 [ABF], 104812572 [ABF], 104824391 [ABF], 104803251 [ABF], 104822852 [ABF], 104824465 [ABF], 104819740 [ABF], 104807508 [ABF])
Ethylene is linked to 104802182 [ETR] group (104802182 [ETR], 104799250 [ETR], 104801091 [ETR], 104808607 [ETR], 104817476 [ETR], 104827290 [ETR], 104827701 [ETR], 104827702 [ETR], 104822604 [ETR]) (relation type not given)
104802182 [ETR] group -> 104826934 [CTR1]/104816374 [CTR1]/104823224 [CTR1]
104826934 [CTR1]/104816374 [CTR1]/104823224 [CTR1] -| 104815163 [MKK4_5]/104817928 [MKK4_5]/104816902 [MKK4_5] (indirect effect)
104815163 [MKK4_5]/104817928 [MKK4_5]/104816902 [MKK4_5] -> 104804142 [MPK6]/104806631 [MPK6] (phosphorylation)
104804142 [MPK6]/104806631 [MPK6] -> 104816665 [EIN2] (indirect effect)
104816665 [EIN2] -> 104798711 [EIN3] group (104798711 [EIN3], 104799104 [EIN3], 104804688 [EIN3], 104800487 [EIN3], 104800488 [EIN3], 104816962 [EIN3], 104816963 [EIN3], 104826471 [EIN3], 104826472 [EIN3], 104812154 [EIN3], 104818491 [EIN3], 104824179 [EIN3])
104798711 [EIN3] group -> 104808619 [ERF1] group (104808619 [ERF1], 104800873 [ERF1], 104804752 [ERF1], 104815851 [ERF1])
104803662 [EBF1_2] group (104803662 [EBF1_2], 104808984 [EBF1_2], 104803838 [EBF1_2], 104815018 [EBF1_2], 104815275 [EBF1_2], 104824612 [EBF1_2]) -| 104798711 [EIN3] group (ubiquitination)
Brassinolide is linked to 104807729 [BRI1]/104824835 [BRI1] (relation type not given)
the complex of 104807729 [BRI1]/104824835 [BRI1] + 104804408 [BAK1]/104807159 [BAK1] -> 104806106 [BSK] group (104806106 [BSK], 104807390 [BSK], 104806924 [BSK], 104804310 [BSK], 104814101 [BSK], 104823582 [BSK], 104819680 [BSK]) (phosphorylation)
the complex of 104807729 [BRI1]/104824835 [BRI1] + 104804408 [BAK1]/104807159 [BAK1] -+- 104804561 [BKI1]/104806943 [BKI1]/109116829 [BKI1]
(-)-Jasmonoyl-L-isoleucine is linked to 104809767 [COI-1]/104810070 [COI-1]/104824304 [COI-1] (relation type not given)
104809767 [COI-1]/104810070 [COI-1]/104824304 [COI-1] -| 104807373 [JAZ] group (104807373 [JAZ], 104808068 [JAZ], 104806552 [JAZ], 104799600 [JAZ], 104803190 [JAZ], 104813963 [JAZ], 104820340 [JAZ], 104822165 [JAZ], 104825472 [JAZ], 104815065 [JAZ], 104812262 [JAZ]) (ubiquitination)
104807373 [JAZ] group -+- 104807948 [MYC2] group (104807948 [MYC2], 104814446 [MYC2], 104827760 [MYC2], 104812743 [MYC2], 104812829 [MYC2])
104806161 [ASK6_7_9] group (104806161 [ASK6_7_9], 104826227 [ASK6_7_9], 104812878 [ASK6_7_9], 104798432 [ASK6_7_9], 104800836 [ASK6_7_9]) -| 104807552 [BZR1_2] group (104807552 [BZR1_2], 104800369 [BZR1_2], 104819805 [BZR1_2], 104813843 [BZR1_2], 104826875 [BZR1_2]) (phosphorylation)
104807552 [BZR1_2] group => 104804522 [TCH4] group (104804522 [TCH4], 104817799 [TCH4], 104817803 [TCH4], 104811801 [TCH4]); 104807251 [CYCD3] group (104807251 [CYCD3], 104804384 [CYCD3], 104814177 [CYCD3], 104827416 [CYCD3], 104821243 [CYCD3], 104819565 [CYCD3], 104825762 [CYCD3])
Salicylate is linked to 104803280 [NPR1] group (104803280 [NPR1], 104817761 [NPR1], 104811424 [NPR1], 104824419 [NPR1], 104816455 [NPR1], 104812903 [NPR1]) (relation type not given)
104803280 [NPR1] group -> 104809916 [TGA] group (104809916 [TGA], 104798761 [TGA], 104799164 [TGA], 104799311 [TGA], 104799317 [TGA], 104800170 [TGA], 104826421 [TGA], 104821951 [TGA], 104826757 [TGA], 104818482 [TGA], 104808252 [TGA])
104809916 [TGA] group => 104804429 [PR1] group (104804429 [PR1], 104807832 [PR1], 104807198 [PR1], 104807200 [PR1], 104807201 [PR1], 104819523 [PR1], 104820043 [PR1], 104803411 [PR1], 104803410 [PR1], 104807199 [PR1])
104805226 [PSK] group (104805226 [PSK], 104819883 [PSK], 104799535 [PSK], 104825794 [PSK], 104804198 [PSK], 104827714 [PSK]) -> the complex of 104805125 [PSKR1]/104811872 [PSKR2] + 104804408 [BAK1]/104807159 [BAK1] + 104803255 [CALM] group (104803255 [CALM], 104810959 [CALM], 104799582 [CALM], 104800483 [CALM], 104805609 [CALM], 104826469 [CALM], 104823843 [CALM], 104818878 [CALM], 104824392 [CALM], 104822399 [CALM], 104815092 [CALM], 104823116 [CALM])
104805125 [PSKR1]/104811872 [PSKR2] -> 104827736 [CPK] group (104827736 [CPK], 104802201 [CPK], 104808394 [CPK], 104806427 [CPK], 104805913 [CPK], 104809505 [CPK], 104808324 [CPK], 104806305 [CPK], 104799109 [CPK], 104800898 [CPK], 104799135 [CPK], 104800436 [CPK], 104804263 [CPK], 104814809 [CPK], 104826575 [CPK], 104819747 [CPK], 104823380 [CPK], 104811440 [CPK], 104817857 [CPK], 104819363 [CPK], 104812969 [CPK], 104813104 [CPK], 104813866 [CPK], 104824733 [CPK], 104814723 [CPK], 104815865 [CPK], 104816325 [CPK], 104826956 [CPK], 104807408 [CPK], 104818689 [CPK], 104823157 [CPK], 104819695 [CPK], 104825240 [CPK], 104819177 [CPK], 104821328 [CPK], 104816478 [CPK], 104811200 [CPK], 104824618 [CPK], 104821563 [CPK], 104827028 [CPK], 104815727 [CPK], 104801601 [CPK], 104802090 [CPK], 104801871 [CPK], 104803257 [CPK], 104821270 [CPK])
104805125 [PSKR1]/104811872 [PSKR2] -> 104819983 [CNGC17] via 3',5'-Cyclic GMP
104827736 [CPK] group -> 104802940 [glnA] group (104802940 [glnA], 104805629 [glnA], 104823838 [glnA], 104826605 [glnA], 104815345 [glnA], 104821826 [glnA], 104820336 [glnA]) (phosphorylation)
104819983 [CNGC17] is linked to Potassium cation (relation type not given)
104819983 [CNGC17] -> 104803255 [CALM] group via Calcium cation
104803255 [CALM] group -> 104807030 [YUCCA] group (104807030 [YUCCA], 104807031 [YUCCA], 104804031 [YUCCA], 104820064 [YUCCA], 104826104 [YUCCA], 104824740 [YUCCA], 104816013 [YUCCA], 104824743 [YUCCA], 104820418 [YUCCA], 104808762 [YUCCA], 104814541 [YUCCA], 104815035 [YUCCA], 104799208 [YUCCA], 104801114 [YUCCA])
the complex of 104805125 [PSKR1]/104811872 [PSKR2] + 104804408 [BAK1]/104807159 [BAK1] --- 104799630 [PMA1] group
104799630 [PMA1] group is linked to H+ (relation type not given)

Genes
104800185: auxin transporter-like protein 3 [K13946]
104810081: auxin transporter-like protein 2 [K13946]
104810082: auxin transporter-like protein 4 [K13946]
104805810: auxin transporter protein 1-like [K13946]
104804095: auxin transporter-like protein 2 [K13946]
104810134: auxin transporter-like protein 3 [K13946]
104806602: auxin transporter protein 1 [K13946]
104823384: auxin transporter protein 1-like [K13946]
104823287: auxin transporter-like protein 1 [K13946]
104798476: auxin-responsive protein IAA9-like [K14484]
104804020: auxin-responsive protein IAA27 [K14484]
104804543: auxin-responsive protein IAA8 [K14484]
104808591: auxin-responsive protein IAA1 [K14484]
104808592: auxin-responsive protein IAA14 [K14484]
104804036: auxin-responsive protein IAA11-like isoform X2 [K14484]
104810494: auxin-responsive protein IAA19 [K14484]
104805925: auxin-responsive protein IAA26-like [K14484]
104808743: auxin-responsive protein IAA13-like [K14484]
104805061: auxin-responsive protein IAA32 [K14484]
104810544: auxin-responsive protein IAA26-like [K14484]
104800383: auxin-responsive protein IAA8-like isoform X1 [K14484]
104806074: auxin-responsive protein IAA1-like [K14484]
104799188: auxin-responsive protein IAA28 [K14484]
104801102: auxin-responsive protein IAA17-like [K14484]
104801103: auxin-responsive protein IAA4-like [K14484]
104802115: auxin-responsive protein IAA20-like [K14484]
104817427: auxin-responsive protein IAA30-like [K14484]
104817948: auxin-responsive protein IAA26 [K14484]
104819281: auxin-responsive protein IAA9 isoform X3 [K14484]
104826053: auxin-responsive protein IAA10 [K14484]
104826069: auxin-responsive protein IAA17 [K14484]
104826098: auxin-responsive protein IAA13-like [K14484]
104814530: auxin-responsive protein IAA11 [K14484]
104815981: auxin-responsive protein IAA4-like [K14484]
104822800: auxin-responsive protein IAA14-like [K14484]
104822801: auxin-responsive protein IAA1-like [K14484]
104820069: auxin-responsive protein IAA11-like [K14484]
104820049: auxin-responsive protein IAA27-like [K14484]
104812474: auxin-induced protein 22C [K14484]
104812475: auxin-responsive protein IAA15 isoform X1 [K14484]
104821670: LOW QUALITY PROTEIN: auxin-responsive protein IAA16 [K14484]
104824925: auxin-responsive protein IAA8-like [K14484]
104814126: auxin-responsive protein IAA1-like [K14484]
104816008: auxin-responsive protein IAA13-like isoform X1 [K14484]
104822251: auxin-responsive protein IAA14 [K14484]
104822253: auxin-responsive protein IAA1-like [K14484]
104802204: protein TRANSPORT INHIBITOR RESPONSE 1 [K14485]
104817526: protein TRANSPORT INHIBITOR RESPONSE 1-like [K14485]
104806443: auxin response factor 9-like isoform X1 [K14486]
104813046: auxin response factor 9-like [K14486]
104813800: auxin response factor 5-like [K14486]
104811390: auxin response factor 5 isoform X1 [K14486]
104812619: auxin response factor 3-like [K14486]
104819853: auxin response factor 1 [K14486]
104814234: auxin response factor 3-like [K14486]
104815147: auxin response factor 9-like isoform X1 [K14486]
104810986: auxin response factor 7-like [K14486]
104817369: auxin response factor 18 [K14486]
104813638: auxin response factor 17 isoform X2 [K14486]
104826369: auxin response factor 10-like [K14486]
104827209: auxin response factor 16-like [K14486]
104822167: auxin response factor 8-like isoform X1 [K14486]
104810847: auxin response factor 4-like isoform X1 [K14486]
104819425: auxin response factor 2-like [K14486]
104801816: auxin response factor 2 isoform X1 [K14486]
104805667: auxin response factor 8-like [K14486]
104806547: auxin response factor 19 [K14486]
104812682: auxin response factor 6 isoform X2 [K14486]
104799895: indole-3-acetic acid-amido synthetase GH3.6 [K14487]
104800309: indole-3-acetic acid-amido synthetase GH3.17-like [K14487]
104798631: indole-3-acetic acid-amido synthetase GH3.17-like [K14487]
104814206: indole-3-acetic acid-amido synthetase GH3.17-like isoform X1 [K14487]
104798632: indole-3-acetic acid-amido synthetase GH3.17-like [K14487]
104813401: indole-3-acetic acid-amido synthetase GH3.6-like [K14487]
104815954: jasmonic acid-amido synthetase JAR1 [K14487]
104817508: putative indole-3-acetic acid-amido synthetase GH3.9 [K14487]
104819548: probable indole-3-acetic acid-amido synthetase GH3.1 [K14487]
104812604: indole-3-acetic acid-amido synthetase GH3.17-like [K14487]
104825453: indole-3-acetic acid-amido synthetase GH3.17-like [K14487]
104825461: 4-substituted benzoates-glutamate ligase GH3.12-like [K14487]
104825462: 4-substituted benzoates-glutamate ligase GH3.12-like [K14487]
104825463: 4-substituted benzoates-glutamate ligase GH3.12-like [K14487]
104819867: indole-3-acetic acid-amido synthetase GH3.3 [K14487]
104824601: 4-substituted benzoates-glutamate ligase GH3.12-like [K14487]
104807781: auxin-induced protein 15A-like [K14488]
104804104: auxin-responsive protein SAUR15-like [K14488]
104807491: auxin-induced protein 15A [K14488]
104810268: auxin-responsive protein SAUR72 [K14488]
104806898: auxin-induced protein 10A5-like [K14488]
104807281: auxin-induced protein 15A [K14488]
104802457: auxin-responsive protein SAUR36-like [K14488]
104807287: auxin-responsive protein SAUR36-like [K14488]
104804258: auxin-induced protein 15A-like [K14488]
104799608: auxin-responsive protein SAUR66-like [K14488]
104804804: auxin-responsive protein SAUR21-like [K14488]
104801612: uncharacterized protein LOC104801612 [K14488]
104803884: auxin-responsive protein SAUR32 [K14488]
109116577: auxin-induced protein 15A-like [K14488]
109116578: auxin-induced protein 15A-like [K14488]
109116588: auxin-induced protein 15A-like [K14488]
104815888: auxin-responsive protein SAUR32 [K14488]
104816348: auxin-induced protein X15 [K14488]
104816352: auxin-induced protein 15A [K14488]
104817230: auxin-responsive protein SAUR36 [K14488]
104826240: auxin-responsive protein SAUR72 [K14488]
104811894: auxin-responsive protein SAUR32 [K14488]
104813158: auxin-responsive protein SAUR21-like [K14488]
104813160: auxin-responsive protein SAUR21-like [K14488]
104813161: auxin-responsive protein SAUR21-like isoform X1 [K14488]
104813162: auxin-responsive protein SAUR21-like [K14488]
104813163: auxin-responsive protein SAUR21-like [K14488]
104811135: auxin-responsive protein SAUR21-like [K14488]
104811137: auxin-responsive protein SAUR21-like [K14488]
104811140: auxin-responsive protein SAUR21-like [K14488]
104812360: auxin-responsive protein SAUR41 isoform X1 [K14488]
104812998: indole-3-acetic acid-induced protein ARG7-like [K14488]
104813755: auxin-responsive protein SAUR36-like [K14488]
104813165: auxin-responsive protein SAUR21-like [K14488]
104813801: indole-3-acetic acid-induced protein ARG7 [K14488]
104826382: auxin-induced protein 15A [K14488]
104823491: auxin-induced protein 15A [K14488]
104824785: auxin-responsive protein SAUR15 [K14488]
109116240: auxin-responsive protein SAUR21-like [K14488]
104821323: auxin-induced protein 15A [K14488]
104817393: auxin-responsive protein SAUR32-like [K14488]
104819631: auxin-responsive protein SAUR40-like [K14488]
104813802: auxin-induced protein 15A [K14488]
109117139: auxin-induced protein X15-like [K14488]
109116847: auxin-induced protein X10A [K14488]
109116622: auxin-responsive protein SAUR21-like [K14488]
104823459: indole-3-acetic acid-induced protein ARG7-like [K14488]
104815072: auxin-responsive protein SAUR72-like [K14488]
104804103: auxin-induced protein X15 [K14488]
104807282: auxin-responsive protein SAUR21-like [K14488]
109117135: auxin-induced protein X15-like [K14488]
104827408: auxin-induced protein 10A5-like [K14488]
104819632: auxin-induced protein 15A-like [K14488]
104819633: auxin-induced protein 15A-like [K14488]
104813166: auxin-responsive protein SAUR21-like [K14488]
104813192: auxin-induced protein X15-like [K14488]
109116587: auxin-induced protein 15A-like [K14488]
104807284: auxin-induced protein 15A [K14488]
104807286: auxin-induced protein 15A [K14488]
104826003: auxin-binding protein 1-like [K27415]
104801212: auxin-binding protein 1 [K27415]
104822048: receptor protein kinase TMK1 [K00924; EC 2.7.11.1]
104825569: receptor-like kinase TMK2 [K00924; EC 2.7.11.1]
104823598: receptor-like kinase TMK3 isoform X1 [K00924; EC 2.7.11.1]
104805638: receptor protein kinase TMK1-like [K00924; EC 2.7.11.1]
104808682: receptor-like kinase TMK4 [K00924; EC 2.7.11.1]
104816620: receptor-like kinase TMK3 [K00924; EC 2.7.11.1]
104815163: mitogen-activated protein kinase kinase 5-like [K13413; EC 2.7.12.2]
104817928: mitogen-activated protein kinase kinase 4 [K13413; EC 2.7.12.2]
104816902: mitogen-activated protein kinase kinase 4 [K13413; EC 2.7.12.2]
104810830: mitogen-activated protein kinase 3 [K20536; EC 2.7.11.24]
104804142: mitogen-activated protein kinase 6-like isoform X1 [K14512; EC 2.7.11.24]
104806631: mitogen-activated protein kinase 6 [K14512; EC 2.7.11.24]
104809038: L-tryptophan--pyruvate aminotransferase 1-like [K16903; EC 2.6.1.99]
104809260: tryptophan aminotransferase-related protein 2 [K16903; EC 2.6.1.99]
104822981: L-tryptophan--pyruvate aminotransferase 1 [K16903; EC 2.6.1.99]
104822161: L-tryptophan--pyruvate aminotransferase 1-like [K16903; EC 2.6.1.99]
104804444: probable protein phosphatase 2C 53 [K14497; EC 3.1.3.16]
104803721: probable protein phosphatase 2C 50 [K14497; EC 3.1.3.16]
104817765: protein phosphatase 2C 77-like [K14497; EC 3.1.3.16]
104800700: protein phosphatase 2C 3-like [K14497; EC 3.1.3.16]
